# Other glycan degradation - Scheffersomyces stipitis
KEGG pathway pic00511
Organism: Scheffersomyces stipitis (Eukaryotes > Fungi > Ascomycetes > Pichiomycetes)
Projected from a reference pathway through KEGG orthologs, so not all of it need apply to this organism.
Class: Metabolism > Glycan biosynthesis and metabolism

Genes
* LAC4 (PICST_30036): Beta-galactosidase (Lactase) [K01190; EC 3.2.1.23]
* HEX1 (PICST_32069): Mannosyl-glycoprotein endo-beta-N-acetylglucosamidase [K12373; EC 3.2.1.52]
* AMS1 (PICST_83621): Glycoside hydrolase, family 38 vacuolar alpha mannosidase [K01191; EC 3.2.1.24]
* MAN2 (PICST_29300): Beta-mannosidase precursor (Mannanase) [K01192; EC 3.2.1.25]
* BMS1 (PICST_43820): Glycoside hydrolase family 2 (Mannanase, beta-galactosidase) [K01192; EC 3.2.1.25]
